AGORA2 Klebsiella pneumoniae ERR2221116: Fatty acid oxidation
Organism: Klebsiella pneumoniae ERR2221116
8 reactions and 10 genes.
Reactions are grouped by the subsystem they have in other AGORA2 strains.

1. acetyl-CoA C-acyltransferase (butanoyl-CoA) (r) (ACACT2r), EC 2.3.1.16
   Acetyl-CoA + Butanoyl-CoA <-> 3-Oxohexanoyl-CoA + CoA  (cytoplasm)
   Genes: ERR2221116.contigs.RAST.CDS.255 or ERR2221116.contigs.RAST.CDS.3675 or ERR2221116.contigs.RAST.CDS.1651 or ERR2221116.contigs.RAST.CDS.4705 or ERR2221116.contigs.RAST.CDS.3978 or ERR2221116.contigs.RAST.CDS.1230 or ERR2221116.contigs.RAST.CDS.255 or ERR2221116.contigs.RAST.CDS.4705 or ERR2221116.contigs.RAST.CDS.1651 or ERR2221116.contigs.RAST.CDS.3978 or ERR2221116.contigs.RAST.CDS.3675
   MetaNetX MNXR343

2. acetyl-CoA C-acyltransferase (hexanoyl-CoA) (r) (ACACT3r), EC 2.3.1.16
   Acetyl-CoA + Hexanoyl-CoA (n-C6:0CoA) <-> 3-Oxooctanoyl-CoA + CoA  (cytoplasm)
   Genes: ERR2221116.contigs.RAST.CDS.255 or ERR2221116.contigs.RAST.CDS.3675 or ERR2221116.contigs.RAST.CDS.3978 or ERR2221116.contigs.RAST.CDS.4705 or ERR2221116.contigs.RAST.CDS.1651
   MetaNetX MNXR344

3. acetyl-CoA C-acyltransferase (octanoyl-CoA) (r) (ACACT4r), EC 2.3.1.16
   Acetyl-CoA + Octanoyl-CoA (n-C8:0CoA) <-> 3-Oxodecanoyl-CoA + CoA  (cytoplasm)
   Genes: ERR2221116.contigs.RAST.CDS.255 or ERR2221116.contigs.RAST.CDS.3675 or ERR2221116.contigs.RAST.CDS.4705 or ERR2221116.contigs.RAST.CDS.1651 or ERR2221116.contigs.RAST.CDS.3978
   MetaNetX MNXR345

4. acetyl-CoA C-acyltransferase (decanoyl-CoA) (r) (ACACT5r), EC 2.3.1.16
   Acetyl-CoA + Decanoyl-CoA (n-C10:0CoA) <-> 3-Oxododecanoyl-CoA + CoA  (cytoplasm)
   Genes: ERR2221116.contigs.RAST.CDS.255 or ERR2221116.contigs.RAST.CDS.4705 or ERR2221116.contigs.RAST.CDS.1651 or ERR2221116.contigs.RAST.CDS.3978 or ERR2221116.contigs.RAST.CDS.3675
   MetaNetX MNXR346

5. acetyl-CoA C-acyltransferase (dodecanoyl-CoA) (r) (ACACT6r), EC 2.3.1.16
   Acetyl-CoA + Dodecanoyl-CoA (n-C12:0CoA) <-> 3-Oxotetradecanoyl-CoA + CoA  (cytoplasm)
   Genes: ERR2221116.contigs.RAST.CDS.255 or ERR2221116.contigs.RAST.CDS.4705 or ERR2221116.contigs.RAST.CDS.1651 or ERR2221116.contigs.RAST.CDS.3978 or ERR2221116.contigs.RAST.CDS.3675
   MetaNetX MNXR347

6. acetyl-CoA C-acyltransferase (tetradecanoyl-CoA) (r) (ACACT7r), EC 2.3.1.16
   Acetyl-CoA + Tetradecanoyl-CoA (n-C14:0CoA) <-> 3-oxopalmitoyl-CoA(4-) + CoA  (cytoplasm)
   Genes: ERR2221116.contigs.RAST.CDS.255 or ERR2221116.contigs.RAST.CDS.3675 or ERR2221116.contigs.RAST.CDS.1651 or ERR2221116.contigs.RAST.CDS.4705 or ERR2221116.contigs.RAST.CDS.3978
   MetaNetX MNXR348

7. Acetyl Coenzyme A Acp Transacylase (ACOATA), EC 2.3.1.38
   acyl carrier protein + Acetyl-CoA <-> Acetyl-ACP + CoA  (cytoplasm)
   Genes: ERR2221116.contigs.RAST.CDS.961 and ERR2221116.contigs.RAST.CDS.965
   MetaNetX MNXR35617

8. Malonyl Coenzyme A-Acp Transacylase (MCOATA), EC 2.3.1.85
   acyl carrier protein + Malonyl-CoA <-> CoA + Malonyl-[acyl-carrier protein]  (cytoplasm)
   Genes: ERR2221116.contigs.RAST.CDS.962 or ERR2221116.contigs.RAST.CDS.194
   MetaNetX MNXR35619